Gut microbiome atlas model msp_1823: Drug metabolism - other enzymes
Organism: unclassified Sutterella (metagenomic species pangenome msp_1823)
7 reactions.
The model file names no subsystems; reactions are grouped by the subsystem or pathway that their identifiers have in BiGG, VMH, KEGG or MetaCyc, so a group may be only a fragment of its pathway.

1. 5,6-dihydro-5-fluorouracil amidohydrolase (rxn11755), EC 3.5.2.2
   H2O + 5-Fluorodihydrouracil → H+ + 2-Fluoro-3-ureidopropionic acid  (cytosol)

2. 5-fluorouridine monophosphate:diphosphate (rxn11759), EC 2.4.2.10
   PRPP + 5-FU → PPi + 5-Fluorouridine monophosphate  (cytosol)

3. 6-thioinosine 5'-monophosphate:NAD+ oxidoreductase (rxn11768), EC 1.1.1.205
   H2O + NAD + 6-Thioinosine 5'-monophosphate ⇌ NADH + H+ + 6-Thioxanthine 5'-monophosphate  (cytosol)

4. 6-thioxanthine 5'-monophosphate:L-glutamine amido-ligase (rxn11772), EC 6.3.5.2
   PPi + AMP + L-Glutamate + H+ + 6-Thioguanosine monophosphate → H2O + ATP + L-Glutamine + 6-Thioxanthine 5'-monophosphate  (cytosol)

5. capecitabine hydrolase (rxn12023), EC 3.1.1.1
   H2O + Capecitabine → CO2 + 5'-Deoxy-5-fluorocytidine + 1-Pentanol  (cytosol)

6. rxn12028, EC 3.1.1.1
   H2O + Irinotecan → H+ + SN-38 + 1,4'-Bipiperidine-1'-carboxylic acid  (cytosol)

7. rxn12030, EC 3.1.1.1
   H2O + NPC → H+ + SN-38 + 4-Amino-1-piperidinecarboxylic acid  (cytosol)